MapMan bin: RNA processing > pre-mRNA splicing > intron-lariat-RNA degrading
Species: Selaginella moellendorffii
Database: MapMan bin assignment (PLAZA 5.0)
Identifier: 16.2.8
Parent bin: RNA processing > pre-mRNA splicing
Child terms with annotated genes: RNA processing > pre-mRNA splicing > intron-lariat-RNA degrading > intron-lariat-RNA degrading enzyme (DBR1) (2)

RNA processing > pre-mRNA splicing > intron-lariat-RNA degrading > intron-lariat-RNA degrading enzyme (DBR1) (2):
- SMO284G0001
- SMO145G0212
